Organism: Roseospirillum parvum. Proteins placed by automatic annotation (unreviewed entries).

Member: UDP-N-acetylglucosamine diphosphorylase (EC 2.7.7.23); glucosamine-1-phosphate N-acetyltransferase (EC 2.3.1.157). Genes: glmU (SAMN05421742_10775, A0A1G8CR48)
  N-acetyl-alpha-D-glucosamine 1-phosphate + UTP + H(+) = UDP-N-acetyl-alpha-D-glucosamine + diphosphate [RHEA:13509]
  alpha-D-glucosamine 1-phosphate + acetyl-CoA = N-acetyl-alpha-D-glucosamine 1-phosphate + CoA + H(+) [RHEA:13725]
Member: UDP-3-O-(3-hydroxymyristoyl)glucosamine N-acyltransferase (EC 2.3.1.191). Genes: lpxD (SAMN05421742_103173, A0A1G7Y2X6)
  a UDP-3-O-[(3R)-3-hydroxyacyl]-alpha-D-glucosamine + a (3R)-hydroxyacyl-[ACP] = a UDP-2-N,3-O-bis[(3R)-3-hydroxyacyl]-alpha-D-glucosamine + holo-[ACP] + H(+) [RHEA:53836]

Pathway: LPS lipid A biosynthesis (bacterial outer membrane biogenesis) in Roseospirillum parvum.
